Organism: Granulicella tundricola MP5ACTX9. Proteins placed by automatic annotation (unreviewed entries).

Sub-pathway: alpha-ribazole from 5,6-dimethylbenzimidazole
Step 1 of 2: nicotinate-nucleotide--dimethylbenzimidazole phosphoribosyltransferase (EC 2.4.2.21). Genes: cobT (AciX9_2037, E8X1C8)
  5,6-dimethylbenzimidazole + nicotinate beta-D-ribonucleotide = alpha-ribazole 5'-phosphate + nicotinate + H(+) [RHEA:11196]

Pathway: alpha-ribazole biosynthesis (nucleoside biosynthesis) in Granulicella tundricola MP5ACTX9.
